Photosynthesis > photophosphorylation > photosystem I > LHC-I complex > component LHCa5
Aquilegia oxysepala, MapMan bin assignment (PLAZA 5.0)

Identifier: 1.1.4.1.5
Parent bin: Photosynthesis > photophosphorylation > photosystem I > LHC-I complex

Genes assigned to this bin (1):
- Aqoxy6G01328
